EMBL GEMs Pseudoalteromonas atlantica T6c: Aromatic Compound degradation
Organism: Pseudoalteromonas atlantica T6c
6 reactions and 4 genes.
The model file names no subsystems; reactions are grouped by the subsystem or pathway that their identifiers have in BiGG, VMH, KEGG or MetaCyc, so a group may be only a fragment of its pathway.

reaction | equation | compartment | EC | gene rule | PMID
BSCT: Benzoylsuccinyl-CoA thiolase | Coenzyme A + 4 H+ + O-Succinylbenzoyl-CoA ⇌ Succinyl-CoA + Benzoyl-CoA | cytosol | - | - | -
SUCBZT1: Succinyl:benzoate CoA transferase | 4 H+ + Succinyl-CoA + Benzoate ⇌ Succinate + Benzoyl-CoA | cytosol | - | WP_011574570.1 | -
SUCBZT2: Succinyl:4-hydroxybenzoate CoA transferase | 4-Hydroxybenzoate + Succinyl-CoA ⇌ Succinate + 4 hydroxybenoyl CoA | cytosol | - | WP_011574570.1 | -
BZALDH: Benzyl alcohol dehydrogenase | Nicotinamide adenine dinucleotide + Benzyl alcohol ⇌ H+ + Nicotinamide adenine dinucleotide - reduced + Benzaldehyde | cytosol | 1.1.1.90 | WP_011576474.1 | -
BZDH: Benzaldehyde dehydrogenase | H2O + Nicotinamide adenine dinucleotide + Benzaldehyde → 2 H+ + Nicotinamide adenine dinucleotide - reduced + Benzoate | cytosol | 1.2.1.29 | WP_011574344.1 or WP_011576602.1 | -
VNDH_2: VNDH 2 | H2O + Nicotinamide adenine dinucleotide + 4-Hydroxybenzaldehyde → 4-Hydroxybenzoate + 2 H+ + Nicotinamide adenine dinucleotide - reduced | cytosol | 1.2.1.64 | WP_011576602.1 | -